Organism: Oryza barthii
Source: ObarthiiCyc enzyme list, placed on PMN pathways by enzyme name (computationally predicted pathway/genome database)

Reactions in order:
1. oxaloacetate + L-glutamate <=> L-aspartate + 2-oxoglutarate (EC 2.6.1.1)
   enzyme: aspartate transaminase, encoded by OBART02G35990, OBART06G27700, OBART01G31740, OBART01G38820, OBART02G10000, OBART06G17900

Genes (6): OBART02G35990, OBART06G27700, OBART01G31740, OBART01G38820, OBART02G10000, OBART06G17900

The pathway described above is: L-aspartate biosynthesis

Identifier: ASPARTATESYN-PWY
Synonyms: L-aspartate biosynthesis and degradation
Pathway class: L-aspartate Biosynthesis
Part of: superpathway of L-threonine biosynthesis; superpathway of L-isoleucine biosynthesis I
Linked pathways: L-aspartate -> L-homoserine biosynthesis -> NAD de novo biosynthesis I (from aspartate) -> Amino Acid Biosynthesis -> phosphopantothenate biosynthesis I; oxaloacetate -> TCA cycle I (prokaryotic)
Evidence in the reference record: experimental

Summary (from the reference record of this pathway):
In addition to be a building block for protein synthesis, aspartate, along with glutamate, glutamine, and asparagine are used to transport nitrogen through out the plant, and they represent 70% total free amino acids in Arabidopsis. Nitrogen is first assimilated from the soil into glutamine and glutamate via glutamine synthetase and glutamate synthase, and later into aspartate and asparagine via aspartate aminotransferase and asparagine synthetase. There are six genes in Arabidopsis that encode aspartate aminotransferase, two for the cytosolic isoform (ASP2 and ASP4), two (ASP5 and AtAAT) for the chloroplast, one (ASP1) for mitochondrial, and one (ASP3) for peroxisomal. ASP2 encodes the major cytosolic isoform. It is responsible for synthesizing the bulk of aspartate in the light, which supplies the precursor for asparagine synthesis in the dark[PMID 12068109]. The chloroplast, mitochondrial and peroxisomal isoforms, along with malate dehydrogenase, are predicted to be involved in shuttling reducing powers (NADH) between subcellular compartments via the malate-aspartate shuttle[PMID 16623902].
